A KEGG organism pathway
Organism: Blastococcus sp. PRF04-17 (Prokaryotes > Bacteria > Actinomycetota > Blastococcus)
Genes are placed on KEGG's reference pathway by orthology. The organism may not use every step.

Reaction sequence 1 (genes listed for only part of it)
1. L-Aspartate => 4-Phospho-L-aspartate. ATP + L-Aspartate <=> ADP + 4-Phospho-L-aspartate (R00480, EC 2.7.2.4). Catalysed by aspartate kinase: MVA48_13810.
2. 4-Phospho-L-aspartate => L-Aspartate 4-semialdehyde. L-Aspartate 4-semialdehyde + Orthophosphate + NADP+ <=> 4-Phospho-L-aspartate + NADPH + H+ (R02291, EC 1.2.1.11). Catalysed by aspartate-semialdehyde dehydrogenase: MVA48_13805.
3. L-Aspartate 4-semialdehyde => (2S,4S)-4-Hydroxy-2,3,4,5-tetrahydrodipicolinate. L-Aspartate 4-semialdehyde + Pyruvate <=> (2S,4S)-4-Hydroxy-2,3,4,5-tetrahydrodipicolinate + H2O (R10147, EC 4.3.3.7). Catalysed by 4-hydroxy-tetrahydrodipicolinate synthase: MVA48_03350, dapA (MVA48_22170).
4. (2S,4S)-4-Hydroxy-2,3,4,5-tetrahydrodipicolinate => 2,3,4,5-Tetrahydrodipicolinate. 2,3,4,5-Tetrahydrodipicolinate + NAD+ + H2O <=> (2S,4S)-4-Hydroxy-2,3,4,5-tetrahydrodipicolinate + NADH + H+ (R04198, EC 1.17.1.8). Catalysed by 4-hydroxy-tetrahydrodipicolinate reductase: dapB (MVA48_22110). Alternatively: 2,3,4,5-Tetrahydrodipicolinate + NADP+ + H2O <=> (2S,4S)-4-Hydroxy-2,3,4,5-tetrahydrodipicolinate + NADPH + H+ (R04199, EC 1.17.1.8). Catalysed by 4-hydroxy-tetrahydrodipicolinate reductase: dapB.
5. 2,3,4,5-Tetrahydrodipicolinate => N-Succinyl-2-L-amino-6-oxoheptanedioate. Succinyl-CoA + 2,3,4,5-Tetrahydrodipicolinate + H2O <=> CoA + N-Succinyl-2-L-amino-6-oxoheptanedioate (R04365, EC 2.3.1.117). Catalysed by 2,3,4,5-tetrahydropyridine-2,6-dicarboxylate N-succinyltransferase: dapD (MVA48_11025).
6. N-Succinyl-2-L-amino-6-oxoheptanedioate <=> N-Succinyl-LL-2,6-diaminoheptanedioate. N-Succinyl-LL-2,6-diaminoheptanedioate + 2-Oxoglutarate <=> N-Succinyl-2-L-amino-6-oxoheptanedioate + L-Glutamate (R04475, EC 2.6.1.17). Catalysed by acetylornithine/N-succinyldiaminopimelate aminotransferase: MVA48_04705; N-succinyldiaminopimelate aminotransferase: MVA48_16130.
7. N-Succinyl-LL-2,6-diaminoheptanedioate => LL-2,6-Diaminoheptanedioate. Reaction R02734. No gene is listed for this step.
8. LL-2,6-Diaminoheptanedioate <=> meso-2,6-Diaminoheptanedioate (R02735, EC 5.1.1.7). Catalysed by diaminopimelate epimerase: dapF (MVA48_22335).
9. meso-2,6-Diaminoheptanedioate => L-Lysine. meso-2,6-Diaminoheptanedioate <=> L-Lysine + CO2 (R00451, EC 4.1.1.20). Catalysed by diaminopimelate decarboxylase: lysA (MVA48_20970).

Further reactions
- 2-Oxoadipate <=> L-2-Aminoadipate. L-2-Aminoadipate + 2-Oxoglutarate <=> 2-Oxoadipate + L-Glutamate (R01939, EC 2.6.1.39). Catalysed by 2-aminoadipate transaminase: MVA48_16415.
- meso-2,6-Diaminoheptanedioate => UDP-N-acetylmuramoyl-L-alanyl-gamma-D-glutamyl-meso-2,6-diaminopimelate. ATP + UDP-N-acetylmuramoyl-L-alanyl-D-glutamate + meso-2,6-Diaminoheptanedioate <=> ADP + Orthophosphate + UDP-N-acetylmuramoyl-L-alanyl-gamma-D-glutamyl-meso-2,6-diaminopimelate (R02788, EC 6.3.2.13). Catalysed by UDP-N-acetylmuramoyl-L-alanyl-D-glutamate--2,6-diaminopimelate ligase: MVA48_06040.
- UDP-N-acetylmuramoyl-L-alanyl-gamma-D-glutamyl-meso-2,6-diaminopimelate => UDP-N-acetylmuramoyl-L-alanyl-D-glutamyl-6-carboxy-L-lysyl-D-alanyl-D-alanine. ATP + UDP-N-acetylmuramoyl-L-alanyl-gamma-D-glutamyl-meso-2,6-diaminopimelate + D-Alanyl-D-alanine <=> ADP + Orthophosphate + UDP-N-acetylmuramoyl-L-alanyl-D-glutamyl-6-carboxy-L-lysyl-D-alanyl-D-alanine (R04617, EC 6.3.2.10). Catalysed by UDP-N-acetylmuramoyl-tripeptide--D-alanyl-D-alanine ligase: MVA48_06035.
- L-Homoserine <=> L-Aspartate 4-semialdehyde. L-Homoserine + NAD+ <=> L-Aspartate 4-semialdehyde + NADH + H+ (R01773, EC 1.1.1.3). Catalysed by homoserine dehydrogenase: MVA48_20975.
- L-Homoserine <=> L-Aspartate 4-semialdehyde. L-Homoserine + NADP+ <=> L-Aspartate 4-semialdehyde + NADPH + H+ (R01775, EC 1.1.1.3). Catalysed by homoserine dehydrogenase: MVA48_20975.

This pathway is Lysine biosynthesis - Blastococcus sp. PRF04-17.
KEGG pathway blap00300
Class: Metabolism > Amino acid metabolism
